# Cell wall organisation > cellulose

Organism: Davidia involucrata
Source: MapMan bin assignment (PLAZA 5.0)

Cell wall organisation > cellulose > cellulose synthase complex (CSC) (51):
Dinv02714, Dinv02901, Dinv03732, Dinv05523, Dinv09321, Dinv09353, Dinv12480, Dinv12761, Dinv13242, Dinv15962, Dinv16319, Dinv16389, Dinv17157, Dinv18052, Dinv18234, Dinv20660, Dinv21947, Dinv21949, Dinv24330, Dinv24539, Dinv25446, Dinv25809, Dinv25818, Dinv25880, Dinv26849,
Dinv27287, Dinv30161, Dinv30976, Dinv32347, Dinv33490, Dinv34223, Dinv34664, Dinv34688, Dinv35065, Dinv35495, Dinv35931, Dinv35942, Dinv37785, Dinv39279, Dinv39600, Dinv41065, Dinv41123, Dinv41181, Dinv41358, Dinv42658, Dinv42832, Dinv42834, Dinv43265, Dinv43268, Dinv43442,
Dinv44710

Cell wall organisation > cellulose > cellulose-hemicellulose network assembly (19):
Dinv01849, Dinv02066, Dinv02067, Dinv03573, Dinv04975, Dinv10053, Dinv17442, Dinv18687, Dinv18688, Dinv22690, Dinv22759, Dinv30295, Dinv31026, Dinv31077, Dinv33853, Dinv34917, Dinv34918, Dinv34919, Dinv44217

Cell wall organisation > cellulose > cellulose modification (7):
- Dinv11716
- Dinv17607
- Dinv19673
- Dinv28056
- Dinv33070
- Dinv37406
- Dinv38837

Identifier: 21.1
Parent bin: Cell wall organisation
Child terms with annotated genes: Cell wall organisation > cellulose > cellulose synthase complex (CSC) (51); Cell wall organisation > cellulose > cellulose-hemicellulose network assembly (19); Cell wall organisation > cellulose > cellulose modification (7)
